# Biosynthesis of various plant secondary metabolites - Psychroflexus sp. ALD_RP9
KEGG pathway psyd00999
Organism: Psychroflexus sp. ALD_RP9 (Prokaryotes > Bacteria > Bacteroidota > Psychroflexus)
Derived from the reference map by orthology, which does not show that the pathway is active here.
Only part of this genome's gene assignments is listed here.
Class: Metabolism > Biosynthesis of other secondary metabolites

## Reactions
- L-Methionine => S-Adenosyl-L-methionine. Orthophosphate + Diphosphate + S-Adenosyl-L-methionine <=> ATP + L-Methionine + H2O (R00177, EC 2.5.1.6). Catalysed by S-adenosylmethionine synthetase: IMZ30_02165.
